Organism: Chlamydomonas reinhardtii. PlantSEED functional roles with their genes and reactions; genes were assigned by protein similarity to curated Arabidopsis enzymes.

NAD-dependent malic enzyme (EC 1.1.1.38)
  genes: Cre06.g268750.t1.2
  NAD + L-Malate <=> NADH + CO2 + Pyruvate
Pyruvate kinase (EC 2.7.1.40)
  genes: Cre02.g147900.t1.1, Cre06.g280950.t1.2, Cre10.g426292.t1.1, Cre12.g533550.t1.1, Cre03.g144847.t1.1, Cre05.g234700.t1.1
  ATP + Pyruvate <=> ADP + Phosphoenolpyruvate + H+
Phosphoenolpyruvate carboxylase (EC 4.1.1.31)
  genes: Cre03.g171950.t1.1, Cre16.g673852.t1.1, Cre11.g476325.t1.1
  Phosphoenolpyruvate + H2CO3 => Phosphate + Oxaloacetate
Phosphoenolpyruvate carboxykinase [ATP] (EC 4.1.1.49)
  genes: Cre02.g141400.t1.2
  ATP + Oxaloacetate <=> ADP + CO2 + Phosphoenolpyruvate
Enolase (EC 4.2.1.11)
  genes: Cre12.g513200.t1.2
  2-Phospho-D-glycerate <=> H2O + Phosphoenolpyruvate
Pyruvate,phosphate dikinase (EC 2.7.9.1)
  genes: Cre17.g734548.t1.1, Cre10.g424750.t1.2
  ATP + Phosphate + Pyruvate <=> PPi + AMP + Phosphoenolpyruvate + H+
NADP-dependent malic enzyme (EC 1.1.1.40)
  genes: Cre06.g251400.t1.2, Cre14.g628650.t1.2, Cre14.g629700.t1.1, Cre14.g629750.t2.1, Cre01.g022500.t1.2
  NADP + L-Malate <=> NADPH + CO2 + Pyruvate
Malate dehydrogenase (EC 1.1.1.37)
  genes: Cre12.g483950.t1.2, Cre10.g423250.t1.2, Cre03.g194850.t1.2, Cre02.g145800.t1.2
  NAD + L-Malate <=> NADH + Oxaloacetate + H+
Glycerol-3-phosphate dehydrogenase [NAD+] (EC 1.1.1.8)
  genes: Cre12.g511150.t1.2, Cre09.g387763.t1.1, Cre01.g053150.t1.2, Cre10.g421700.t1.2, Cre01.g053000.t1.2
  NAD + Glycerol-3-phosphate <=> NADH + H+ + Glycerone-phosphate
Fructose-bisphosphate aldolase class I (EC 4.1.2.13)
  genes: Cre05.g234550.t1.2, Cre02.g093450.t1.2, Cre02.g115650.t1.2, Cre01.g006950.t2.1
  beta-D-Fructose 1,6-bisphosphate <=> Glycerone-phosphate + Glyceraldehyde3-phosphate
  Sedoheptulose 1,7-bisphosphate <=> Glycerone-phosphate + D-Erythrose4-phosphate
Triosephosphate isomerase (EC 5.3.1.1)
  genes: Cre01.g029300.t1.2
  Glyceraldehyde3-phosphate <=> Glycerone-phosphate
Non-phosphorylating glyceraldehyde-3-phosphate dehydrogenase (NADP) (EC 1.2.1.9)
  genes: Cre12.g556600.t1.2
  H2O + NADP + Glyceraldehyde3-phosphate => NADPH + 2 H+ + 3-Phosphoglycerate
Phosphoglycerate kinase (EC 2.7.2.3)
  genes: Cre11.g467770.t1.1, Cre07.g354250.t1.2
  ATP + 3-Phosphoglycerate <=> ADP + 1,3-Bisphospho-D-glycerate
NAD-dependent glyceraldehyde-3-phosphate dehydrogenase (EC 1.2.1.12)
  genes: Cre12.g485150.t1.2, Cre01.g010900.t1.2
  NAD + Phosphate + Glyceraldehyde3-phosphate <=> NADH + H+ + 1,3-Bisphospho-D-glycerate
NADPH-dependent glyceraldehyde-3-phosphate dehydrogenase (EC 1.2.1.13)
  genes: Cre01.g010900.t1.2
  NADP + Phosphate + Glyceraldehyde3-phosphate <=> NADPH + H+ + 1,3-Bisphospho-D-glycerate
Protein CP12, regulation of Calvin cycle via association/dissociation of PRK/CP12/GAPDH complex
  genes: Cre08.g380250.t1.2
  NADP + Phosphate + Glyceraldehyde3-phosphate <=> NADPH + H+ + 1,3-Bisphospho-D-glycerate
  ATP + D-Ribulose5-phosphate <=> ADP + H+ + D-Ribulose 1,5-bisphosphate
2,3-bisphosphoglycerate-dependent phosphoglycerate mutase (EC 5.4.2.11)
  genes: Cre03.g166950.t1.2
  2-Phospho-D-glycerate <=> 3-Phosphoglycerate
2,3-bisphosphoglycerate-independent phosphoglycerate mutase (EC 5.4.2.12)
  genes: Cre12.g527400.t1.1, Cre06.g272050.t1.2
  2-Phospho-D-glycerate <=> 3-Phosphoglycerate
Glucose-6-phosphate isomerase (EC 5.3.1.9)
  genes: Cre03.g175400.t1.2
  beta-D-Glucose 6-phosphate <=> D-fructose-6-phosphate
  alpha-D-Glucose 6-phosphate <=> beta-D-Fructose 6-phosphate
Glycerol-3-phosphate dehydrogenase (EC 1.1.5.3)
  genes: Cre13.g577450.t1.1
  Glycerol-3-phosphate + Ubiquinone-8 => Glycerone-phosphate + Ubiquinol-8
Fructose-1,6-bisphosphatase, type I (EC 3.1.3.11)
  genes: Cre12.g510650.t1.2
  H2O + beta-D-Fructose 1,6-bisphosphate <=> Phosphate + beta-D-Fructose 6-phosphate
6-phosphofructokinase (EC 2.7.1.11)
  genes: Cre06.g262900.t1.2, Cre11.g467552.t1.1, Cre12.g553250.t1.2
  ATP + beta-D-Fructose 6-phosphate <=> ADP + H+ + beta-D-Fructose 1,6-bisphosphate
Sugar-terminal-phosphatase (EC 3.1.3.9/ EC 3.1.3.58)
  genes: Cre17.g711200.t1.2, Cre09.g402997.t1.1, Cre06.g252150.t1.2
  H2O + alpha-D-Glucose 6-phosphate => Phosphate + alpha-D-Glucose

PlantSEED subsystem: Glycolysis and Gluconeogenesis.
Class: Central Carbon
MetaCyc pathways covered: gluconeogenesis I; glycolysis I (from glucose 6-phosphate); glycolysis IV (plant cytosol); glycolysis II (from fructose 6-phosphate); glycerol-3-phosphate shuttle